Riboflavin biosynthesis in Celeribacter indicus

Class: Cofactor biosynthesis. Proteins placed by automatic annotation (unreviewed entries).

Sub-pathway: 2-hydroxy-3-oxobutyl phosphate from D-ribulose 5-phosphate
Step 1 of 1: 3,4-dihydroxy-2-butanone-4-phosphate synthase (EC 4.1.99.12). Genes: ribB (P73_2006, A0A0B5E141), ribB (P73_3300, A0A0B5E3Q9)
  D-ribulose 5-phosphate = (2S)-2-hydroxy-3-oxobutyl phosphate + formate + H(+) [RHEA:18457]

Sub-pathway: 5-amino-6-(D-ribitylamino)uracil from GTP
Step 1 of 4: GTP cyclohydrolase II (EC 3.5.4.25). Genes: ribA (P73_0409, A0A0B5DPP3)
  GTP + 4 H2O = 2,5-diamino-6-hydroxy-4-(5-phosphoribosylamino)-pyrimidine + formate + 2 phosphate + 3 H(+) [RHEA:23704]
Step 2 of 4: diaminohydroxyphosphoribosylaminopyrimidine deaminase (EC 3.5.4.26); 5-amino-6-(5-phosphoribosylamino)uracil reductase (EC 1.1.1.193). Genes: P73_3306 (A0A0B5E4R4)
  2,5-diamino-6-hydroxy-4-(5-phosphoribosylamino)-pyrimidine + H2O + H(+) = 5-amino-6-(5-phospho-D-ribosylamino)uracil + NH4(+) [RHEA:21868]
  5-amino-6-(5-phospho-D-ribitylamino)uracil + NADP(+) = 5-amino-6-(5-phospho-D-ribosylamino)uracil + NADPH + H(+) [RHEA:17845]

Sub-pathway: riboflavin from 2-hydroxy-3-oxobutyl phosphate and 5-amino-6-(D-ribitylamino)uracil
Step 1 of 2: 6,7-dimethyl-8-ribityllumazine synthase (EC 2.5.1.78). Genes: ribH (P73_3299, A0A0B5DYC6), ribH (P73_4022, A0A0B5E8V0)
  (2S)-2-hydroxy-3-oxobutyl phosphate + 5-amino-6-(D-ribitylamino)uracil = 6,7-dimethyl-8-(1-D-ribityl)lumazine + phosphate + 2 H2O + H(+) [RHEA:26152]
